Lactobacillus kisonensis DSM 19906 = JCM 15041 (Tjmoutinho/Lactobacillus): Fructose and mannose metabolism
Organism: Lentilactobacillus kisonensis DSM 19906 = JCM 15041
5 reactions and 8 genes.
The model file names no subsystems; reactions are grouped by the subsystem or pathway that their identifiers have in BiGG, VMH, KEGG or MetaCyc, so a group may be only a fragment of its pathway.

reaction | equation | compartment | EC | gene rule | PMID
rxn00780_c: ATP:D-glyceraldehyde 3-phosphotransferase | ATP + D-Glyceraldehyde <=> ADP + H+ + Glyceraldehyde3-phosphate | cytosol | 2.7.1.28 | 1423766_._3_._peg_._811 | -
rxn00634_c: D-Glucitol:NAD+ 2-oxidoreductase | NAD + Sorbitol <=> NADH + H+ + D-Fructose | cytosol | 1.1.1.124, 1.1.1.138, 1.1.1.14 | 1423766_._3_._peg_._2490 | -
rxn00627_c: ATP:D-fructose 1-phosphotransferase | ATP + D-Fructose <=> ADP + H+ + D-fructose-1-phosphate | cytosol | 2.7.1.3 | 1423766_._3_._peg_._1117 or 1423766_._3_._peg_._1118 | -
rxn01492_c: ATP:D-fructose-1-phosphate 6-phosphotransferase | ATP + D-fructose-1-phosphate <=> ADP + H+ + D-fructose-1,6-bisphosphate | cytosol | 2.7.1.56 | 1423766_._3_._peg_._2988 | -
rxn01621_c: L-Rhamnulose-1-phosphate lactaldehyde-lyase | L-Rhamnulose 1-phosphate <=> Glycerone-phosphate + L-Lactaldehyde | cytosol | 4.1.2.19 | 1423766_._3_._peg_._3620 or 1423766_._3_._peg_._3952 or 1423766_._3_._peg_._3953 | -

Genes: 1423766_._3_._peg_._811, 1423766_._3_._peg_._2988, 1423766_._3_._peg_._1117, 1423766_._3_._peg_._1118, 1423766_._3_._peg_._2490, 1423766_._3_._peg_._3620, 1423766_._3_._peg_._3952, 1423766_._3_._peg_._3953